# Propanoate metabolism - Anaerocolumna chitinilytica
KEGG pathway acht00640
Organism: Anaerocolumna chitinilytica (Prokaryotes > Bacteria > Clostridia > Anaerocolumna)
Derived from the reference map by orthology, which does not show that the pathway is active here.
Class: Metabolism > Carbohydrate metabolism

[Reactions]
- Propanoyl phosphate <=> Propanoyl-CoA. Propanoyl-CoA + Orthophosphate <=> Propanoyl phosphate + CoA (R00921, EC 2.3.1.8). Catalysed by phosphate acetyltransferase: pta (bsdcttw_33200).
- 2-Oxobutanoate <=> Propanoyl-CoA. 2-Oxobutanoate + CoA <=> Propanoyl-CoA + Formate (R06987, EC 2.3.1.54). Catalysed by formate C-acetyltransferase: bsdcttw_35090, pflB (bsdcttw_35660).
- Enzyme N6-(dihydrolipoyl)lysine => Enzyme N6-(lipoyl)lysine. Enzyme N6-(dihydrolipoyl)lysine + NAD+ <=> Enzyme N6-(lipoyl)lysine + NADH + H+ (R07618, EC 1.8.1.4). Catalysed by dihydrolipoyl dehydrogenase: acoL (bsdcttw_24510).
- Propanoate <=> Propanoyl phosphate. ATP + Propanoate <=> ADP + Propanoyl phosphate (R01353, EC 2.7.2.1). Catalysed by acetate kinase: bsdcttw_33190.
- beta-Alanine <=> 3-Oxopropanoate. beta-Alanine + 2-Oxoglutarate <=> 3-Oxopropanoate + L-Glutamate (R00908, EC 2.6.1.120, 2.6.1.19). Catalysed by 4-aminobutyrate aminotransferase / (S)-3-amino-2-methylpropionate transaminase / 5-aminovalerate transaminase: gabT (bsdcttw_36490); beta-alanine---2-oxoglutarate transaminase: bsdcttw_03550.
- Acetyl-CoA => Malonyl-CoA. ATP + Acetyl-CoA + HCO3- <=> ADP + Orthophosphate + Malonyl-CoA (R00742, EC 6.4.1.2). Catalysed by acetyl-CoA carboxylase, biotin carboxylase subunit: accC (bsdcttw_08310); acetyl-CoA carboxylase carboxyl transferase subunit alpha: accA (bsdcttw_08330); acetyl-CoA carboxylase carboxyl transferase subunit beta: accD (bsdcttw_08320); acetyl-CoA carboxylase biotin carboxyl carrier protein: accB (bsdcttw_08290).
- 2-Hydroxybutanoic acid <=> 2-Oxobutanoate. 2-Hydroxybutanoic acid + NAD+ <=> 2-Oxobutanoate + NADH + H+ (R01000, EC 1.1.1.27). Catalysed by L-lactate dehydrogenase: ldh3 (bsdcttw_37870).
- Glycerone phosphate => Methylglyoxal. Glycerone phosphate <=> Methylglyoxal + Orthophosphate (R01016, EC 4.2.3.3). Catalysed by methylglyoxal synthase: mgsA_1 (bsdcttw_08370), mgsA_2 (bsdcttw_27840).

[Compounds on the reference map, across all species]
Acetyl-CoA; Succinate; Thiamin diphosphate; Malonyl-CoA; Succinyl-CoA; beta-Alanine; Propanoyl-CoA; 2-Oxobutanoate; Glycerone phosphate; Propanoate; (S)-Lactate; 3-Oxopropanoate; (S)-Lactaldehyde; Propanal; Acrylic acid; Methylglyoxal; Propane-1,2-diol; (S)-Methylmalonyl-CoA; Propynoate; Lactoyl-CoA; Propenoyl-CoA; 3-Hydroxypropanoate; (R)-Methylmalonyl-CoA; Methylmalonate; 2-Methylcitrate; beta-Alanyl-CoA; Propanoyl phosphate; (Z)-But-2-ene-1,2,3-tricarboxylate; (2S,3R)-3-Hydroxybutane-1,2,3-tricarboxylate; Hydroxyacetone; 3-Hydroxypropionyl-CoA; Propane-1-ol; Propionyladenylate; 2-Hydroxybutanoic acid; 3-Oxopropionyl-CoA; (S)-Methylmalonate semialdehyde; Enzyme N6-(lipoyl)lysine; Enzyme N6-(dihydrolipoyl)lysine; 2-(alpha-Hydroxypropyl)thiamine diphosphate; Enzyme N6-(S-propyldihydrolipoyl)lysine; 2-Methyl-trans-aconitate

[Related pathways]
- Glycolysis / Gluconeogenesis; Citrate cycle (TCA cycle); Glycine, serine and threonine metabolism; Cysteine and methionine metabolism; Valine, leucine and isoleucine degradation; beta-Alanine metabolism; Pyruvate metabolism; C5-Branched dibasic acid metabolism; Pantothenate and CoA biosynthesis
